Pathway: Biotin metabolism - Granulicatella adiacens
KEGG pathway gad00780
Organism: Granulicatella adiacens (Prokaryotes > Bacteria > Bacilli > Granulicatella)
Projected from a reference pathway through KEGG orthologs, so not all of it need apply to this organism.
Only part of this genome's gene assignments is listed here.
Class: Metabolism > Metabolism of cofactors and vitamins

[Pimeloyl-ACP biosynthesis, BioC-BioH pathway, malonyl-ACP => pimeloyl-ACP (module M00572, partly present)]
1) Malonyl-[acyl-carrier protein] => Malonyl-[acp] methyl ester. Reaction R09543.
2) Malonyl-[acp] methyl ester => 3-Ketoglutaryl-[acp] methyl ester. Malonyl-[acp] methyl ester + Malonyl-[acyl-carrier protein] <=> 3-Ketoglutaryl-[acp] methyl ester + CO2 + Acyl-carrier protein (R10115, EC 2.3.1.179). Catalysed by 3-oxoacyl-[acyl-carrier-protein] synthase II: fabF (K8O88_00580).
3) 3-Ketoglutaryl-[acp] methyl ester => 3-Hydroxyglutaryl-[acp] methyl ester. 3-Ketoglutaryl-[acp] methyl ester + NADPH + H+ <=> 3-Hydroxyglutaryl-[acp] methyl ester + NADP+ (R10116, EC 1.1.1.100). Catalysed by 3-oxoacyl-[acyl-carrier protein] reductase: fabG (K8O88_00585).
4) 3-Hydroxyglutaryl-[acp] methyl ester => Enoylglutaryl-[acp] methyl ester. 3-Hydroxyglutaryl-[acp] methyl ester <=> Enoylglutaryl-[acp] methyl ester + H2O (R10117, EC 4.2.1.59). Catalysed by 3-hydroxyacyl-[acyl-carrier-protein] dehydratase: fabZ (K8O88_00570).
5) Enoylglutaryl-[acp] methyl ester => Glutaryl-[acp] methyl ester. Reaction R10118.
6) Glutaryl-[acp] methyl ester => 3-Ketopimeloyl-[acp] methyl ester. Glutaryl-[acp] methyl ester + Malonyl-[acyl-carrier protein] <=> 3-Ketopimeloyl-[acp] methyl ester + CO2 + Acyl-carrier protein (R10119, EC 2.3.1.179). Catalysed by 3-oxoacyl-[acyl-carrier-protein] synthase II: fabF.
7) 3-Ketopimeloyl-[acp] methyl ester => 3-Hydroxypimeloyl-[acp] methyl ester. 3-Ketopimeloyl-[acp] methyl ester + NADPH + H+ <=> 3-Hydroxypimeloyl-[acp] methyl ester + NADP+ (R10120, EC 1.1.1.100). Catalysed by 3-oxoacyl-[acyl-carrier protein] reductase: fabG.
8) 3-Hydroxypimeloyl-[acp] methyl ester => Enoylpimeloyl-[acp] methyl ester. 3-Hydroxypimeloyl-[acp] methyl ester <=> Enoylpimeloyl-[acp] methyl ester + H2O (R10121, EC 4.2.1.59). Catalysed by 3-hydroxyacyl-[acyl-carrier-protein] dehydratase: fabZ.
9) Enoylpimeloyl-[acp] methyl ester => Pimeloyl-[acyl-carrier protein] methyl ester. Reaction R10122.
10) Pimeloyl-[acyl-carrier protein] methyl ester => Pimeloyl-[acyl-carrier protein]. Reaction R09725.

[Further reactions]
  Biotin => Biotinyl-5'-AMP. ATP + Biotin <=> Diphosphate + Biotinyl-5'-AMP (R01074, EC 6.3.4.15). Catalysed by BirA family transcriptional regulator, biotin operon repressor / biotin---[acetyl-CoA-carboxylase] ligase: K8O88_07210.
  Biotinyl-5'-AMP => Holo-[carboxylase]. Biotinyl-5'-AMP + Apo-[carboxylase] <=> AMP + Holo-[carboxylase] (R05145, EC 6.3.4.15). Catalysed by BirA family transcriptional regulator, biotin operon repressor / biotin---[acetyl-CoA-carboxylase] ligase: K8O88_07210.
